One subsystem of EMBL GEMs Streptomyces specialis type strain GW41 1564, a genome-scale metabolic model of Streptomyces specialis type strain GW41 1564: 74 reactions and 2 genes.
The model file names no subsystems; reactions are grouped by the subsystem or pathway that their identifiers have in BiGG, VMH, KEGG or MetaCyc, so a group may be only a fragment of its pathway.

1. 3 hydroxyphenylacetic acid transport via diffusion extracellular to periplasm
   3 Hydroxyphenylacetic acid [extracellular space] <=> 3 Hydroxyphenylacetic acid [periplasm]
   Genes: WP_059008935.1

2. Acetate transport via diffusion (extracellular to periplasm)
   Acetate [extracellular space] <=> Acetate [periplasm]
   Genes: WP_059013157.1

3. Adenine transport via diffusion (extracellular to periplasm)
   Adenine [extracellular space] <=> Adenine [periplasm]

4. D-alanyl-D-alanine (DalaDala) transport via diffusion (extracellular to periplasm)
   D-Alanyl-D-alanine [extracellular space] <=> D-Alanyl-D-alanine [periplasm]

5. AMP transport via diffusion (extracellular to periplasm)
   AMP [extracellular space] <=> AMP [periplasm]

6. GlcNAc-anhMurNAc transport via diffusion (extracellular to periplasm)
   N-Acetyl-D-glucosamine(anhydrous)N-Acetylmuramic acid [extracellular space] <=> N-Acetyl-D-glucosamine(anhydrous)N-Acetylmuramic acid [periplasm]

7. L-arginine transport via diffusion (extracellular to periplasm)
   L-Arginine [extracellular space] <=> L-Arginine [periplasm]

8. Arsenite transport via diffusion (extracellular to periplasm)
   Arsenite [extracellular space] <=> Arsenite [periplasm]

9. Butanesulfonate transport via diffusion (extracellular to periplasm)
   Butanesulfonate [extracellular space] <=> Butanesulfonate [periplasm]
   Genes: WP_059013157.1

10. Butyrate transport via diffusion (extracellular to periplasm)
   Butyrate (n-C4:0) [extracellular space] <=> Butyrate (n-C4:0) [periplasm]
   Genes: WP_059013157.1

11. Calcium (Ca+2) transport via diffusion (extracellular to periplasm), EC 3.6.3.8
   Calcium [extracellular space] <=> Calcium [periplasm]
   Genes: WP_059013157.1

12. Cadmium (Cd+2) transport via diffusion (extracellular to periplasm)
   Cadmium [extracellular space] <=> Cadmium [periplasm]
   Genes: WP_059013157.1

13. L-Cysteinylglycine transport via diffusion (extracellular to periplasm)
   Cys-Gly [extracellular space] <=> Cys-Gly [periplasm]

14. Choline transport via diffusion (extracellular to periplasm)
   Choline [extracellular space] <=> Choline [periplasm]

15. Chloride (Cl-1) transport via diffusion (extracellular to periplasm)
   Chloride [extracellular space] <=> Chloride [periplasm]
   Genes: WP_059013157.1

16. CMP transport via diffusion (extracellular to periplasm)
   CMP [extracellular space] <=> CMP [periplasm]

17. CO2 transport via diffusion (extracellular to periplasm)
   CO2 [extracellular space] <=> CO2 [periplasm]
   Genes: WP_059013157.1

18. Cobalt (Co+2) transport via diffusion (extracellular to periplasm)
   Co2+ [extracellular space] <=> Co2+ [periplasm]
   Genes: WP_059013157.1

19. DAMP transport via diffusion (extracellular to periplasm)
   DAMP [extracellular space] <=> DAMP [periplasm]

20. D-arabinose transport via diffusion (extracellular to periplasm)
   D Arabinose [extracellular space] <=> D Arabinose [periplasm]
   Genes: WP_059008935.1

21. Decanoate transport via diffusion (extracellular to periplasm)
   Decanoate (n-C10:0) [extracellular space] <=> Decanoate (n-C10:0) [periplasm]

22. DCMP transport via diffusion (extracellular to periplasm)
   DCMP [extracellular space] <=> DCMP [periplasm]

23. DGMP transport via diffusion (extracellular to periplasm)
   DGMP [extracellular space] <=> DGMP [periplasm]

24. Deoxyguanosine transport via diffusion (extracellular to periplasm)
   Deoxyguanosine [extracellular space] <=> Deoxyguanosine [periplasm]

25. DTMP transport via diffusion (extracellular to periplasm)
   DTMP [extracellular space] <=> DTMP [periplasm]

26. Ethanesulfonate transport via diffusion (extracellular to periplasm)
   Ethanesulfonate [extracellular space] <=> Ethanesulfonate [periplasm]
   Genes: WP_059013157.1

27. Ethanol transport via diffusion (extracellular to periplasm)
   Ethanol [extracellular space] <=> Ethanol [periplasm]
   Genes: WP_059013157.1

28. Iron (II) transport via diffusion (extracellular to periplasm)
   Fe2+ [extracellular space] <=> Fe2+ [periplasm]
   Genes: WP_059013157.1

29. Iron (III) transport via diffusion (extracellular to periplasm)
   Fe3+ [extracellular space] <=> Fe3+ [periplasm]
   Genes: WP_059013157.1

30. Formate transport via diffusion (extracellular to periplasm)
   Formate [extracellular space] <=> Formate [periplasm]
   Genes: WP_059013157.1

31. Glucose transport via diffusion (extracellular to periplasm)
   D-Glucose [extracellular space] <=> D-Glucose [periplasm]

32. D-glucuronat transport via diffusion (extracellular to periplasm)
   D-Glucuronate [extracellular space] <=> D-Glucuronate [periplasm]
   Genes: WP_059013157.1

33. Glycerol transport via diffusion (extracellular to periplasm)
   Glycerol [extracellular space] <=> Glycerol [periplasm]
   Genes: WP_059013157.1

34. GMP transport via diffusion (extracellular to periplasm)
   GMP [extracellular space] <=> GMP [periplasm]

35. Guanosine transport via diffusion (extracellular to periplasm)
   Guanosine [extracellular space] <=> Guanosine [periplasm]

36. H2O transport via diffusion (extracellular to periplasm)
   H2O [extracellular space] <=> H2O [periplasm]
   Genes: WP_059013157.1 (can also be spontaneous)

37. Hydrogen transport via diffusion (extracellular to periplasm)
   H2 [extracellular space] <=> H2 [periplasm]
   Genes: WP_059013157.1

38. 3-hydroxycinnamic acid transport via diffusion (extracellular to periplasm)
   3-hydroxycinnamic acid [extracellular space] <=> 3-hydroxycinnamic acid [periplasm]

39. L-histidine transport via diffusion (extracellular to periplasm)
   L-Histidine [extracellular space] <=> L-Histidine [periplasm]

40. Proton transport via diffusion (extracellular to periplasm)
   H+ [extracellular space] <=> H+ [periplasm]
   Genes: WP_059013157.1

41. Hypoxanthine transport via diffusion (extracellular to periplasm)
   Hypoxanthine [extracellular space] <=> Hypoxanthine [periplasm]
   Genes: WP_059013157.1

42. L-isoleucine transport via diffusion (extracellular to periplasm)
   L-Isoleucine [extracellular space] <=> L-Isoleucine [periplasm]
   Genes: WP_059013157.1

43. IMP transport via diffusion (extracellular to periplasm)
   IMP [extracellular space] <=> IMP [periplasm]

44. Isethionate transport via diffusion (extracellular to periplasm)
   Isethionic acid [extracellular space] <=> Isethionic acid [periplasm]
   Genes: WP_059013157.1

45. Potassium transport via diffusion (extracellular to periplasm)
   Potassium [extracellular space] <=> Potassium [periplasm]
   Genes: WP_059013157.1

46. L-leucine transport via diffusion (extracellular to periplasm)
   L-Leucine [extracellular space] <=> L-Leucine [periplasm]
   Genes: WP_059013157.1

47. L-lysine transport via diffusion (extracellular to periplasm)
   L-Lysine [extracellular space] <=> L-Lysine [periplasm]
   Genes: WP_059013157.1

48. Methanol transport via diffusion (extracellular to periplasm)
   Methanol [extracellular space] <=> Methanol [periplasm]
   Genes: WP_059013157.1

49. Magnesium (Mg+2) transport via diffusion (extracellular to periplasm)
   Magnesium [extracellular space] <=> Magnesium [periplasm]
   Genes: WP_059013157.1

50. Manganese (Mn+2) transport via diffusion (extracellular to periplasm)
   Mn2+ [extracellular space] <=> Mn2+ [periplasm]
   Genes: WP_059013157.1

51. Methanesulfonate transport via diffusion (extracellular to periplasm)
   Methanesulfonate [extracellular space] <=> Methanesulfonate [periplasm]
   Genes: WP_059013157.1

52. Sodium transport via diffusion (extracellular to periplasm)
   Sodium [extracellular space] <=> Sodium [periplasm]
   Genes: WP_059013157.1

53. Ammonia transport via diffusion (extracellular to periplasm)
   Ammonium [extracellular space] <=> Ammonium [periplasm]
   Genes: WP_059013157.1 (can also be spontaneous)

54. Nickel transport via diffusion (extracellular to periplasm)
   Nickel [extracellular space] <=> Nickel [periplasm]
   Genes: WP_059013157.1

55. Nitrite transport via diffusion (extracellular to periplasm)
   Nitrite [extracellular space] <=> Nitrite [periplasm]
   Genes: WP_059013157.1

56. Nitrate transport via diffusion (extracellular to periplasm)
   Nitrate [extracellular space] <=> Nitrate [periplasm]
   Genes: WP_059013157.1

57. Octanoate transport via diffusion (extracellular to periplasm)
   Octanoate (n-C8:0) [extracellular space] <=> Octanoate (n-C8:0) [periplasm]

58. Phosphate transport via diffusion (extracellular to periplasm)
   Phosphate [extracellular space] <=> Phosphate [periplasm]
   Genes: WP_059013157.1

59. Propionate transport via diffusion
   Propionate (n-C3:0) [extracellular space] <=> Propionate (n-C3:0) [periplasm]
   Genes: WP_059013157.1

60. L-Prolinylglycine transport via diffusion (extracellular to periplasm)
   L-Prolinylglycine [extracellular space] <=> L-Prolinylglycine [periplasm]

61. L-proline transport via diffusion (extracellular to periplasm)
   L-Proline [extracellular space] <=> L-Proline [periplasm]

62. Pyruvate transport via diffusion (extracellular to periplasm)
   Pyruvate [extracellular space] <=> Pyruvate [periplasm]
   Genes: WP_059013157.1

63. Ribose transport via diffusion (extracellular to periplasm)
   D-Ribose [extracellular space] <=> D-Ribose [periplasm]

64. Sulfate transport via diffusion (extracellular to periplasm)
   Sulfate [extracellular space] <=> Sulfate [periplasm]
   Genes: WP_059013157.1

65. Sulfoaceate transport via diffusion (extracellular to periplasm)
   Sulfoacetate [extracellular space] <=> Sulfoacetate [periplasm]
   Genes: WP_059013157.1

66. Taurine transport via diffusion (extracellular to periplasm)
   Taurine [extracellular space] <=> Taurine [periplasm]
   Genes: WP_059013157.1

67. L-threonine transport via diffusion (extracellular to periplasm)
   L-Threonine [extracellular space] <=> L-Threonine [periplasm]

68. UMP transport via diffusion (extracellular to periplasm)
   UMP [extracellular space] <=> UMP [periplasm]

69. Urea transport via diffusion (extracellular to periplasm)
   Urea [extracellular space] <=> Urea [periplasm]

70. L-valine transport via diffusion (extracellular to periplasm)
   L-Valine [extracellular space] <=> L-Valine [periplasm]
   Genes: WP_059013157.1

71. XMP transport via diffusion (extracellular to periplasm)
   Xanthosine 5'-phosphate [extracellular space] <=> Xanthosine 5'-phosphate [periplasm]

72. Xanthosine transport via diffusion (extracellular to periplasm)
   Xanthosine [extracellular space] <=> Xanthosine [periplasm]

73. L-xylulose transport via diffusion (extracellular to periplasm)
   L-Xylulose [extracellular space] <=> L-Xylulose [periplasm]

74. Zinc (Zn+2) transport via diffusion (extracellular to periplasm)
   Zinc [extracellular space] <=> Zinc [periplasm]
   Genes: WP_059013157.1

Subsystem: Transport, Outer Membrane Porin